D-alanine biosynthesis in Solitalea longa

Class: Amino-acid biosynthesis. Proteins placed by automatic annotation (unreviewed entries).

Sub-pathway: D-alanine from L-alanine
Step 1 of 1: alanine racemase (EC 5.1.1.1). Genes: C3K47_07345 (A0A2S5A5H0)
  L-alanine = D-alanine [RHEA:20249]
